Pathway: Ribosome - Mycobacterium liflandii
KEGG pathway mli03010
Organism: Mycobacterium liflandii (Prokaryotes > Bacteria > Actinomycetota > Mycobacterium)
Projected from a reference pathway through KEGG orthologs, so not all of it need apply to this organism.
Class: Genetic Information Processing > Translation

Genes:
- rplA (MULP_01093): large subunit ribosomal protein L1 [K02863]
- rplJ (MULP_01110): large subunit ribosomal protein L10 [K02864]
- rplK (MULP_01092): large subunit ribosomal protein L11 [K02867]
- rplM (MULP_01238): large subunit ribosomal protein L13 [K02871]
- rplN (MULP_01177): large subunit ribosomal protein L14 [K02874]
- rplO (MULP_01186): large subunit ribosomal protein L15 [K02876]
- rplP (MULP_01170): large subunit ribosomal protein L16 [K02878]
- rplQ (MULP_01223): large subunit ribosomal protein L17 [K02879]
- rplR (MULP_01183): large subunit ribosomal protein L18 [K02881]
- rplS (MULP_01962): large subunit ribosomal protein L19 [K02884]
- rplT (MULP_03165): large subunit ribosomal protein L20 [K02887]
- rplU (MULP_04025): large subunit ribosomal protein L21 [K02888]
- rplV (MULP_01168): large subunit ribosomal protein L22 [K02890]
- rplW (MULP_01165): large subunit ribosomal protein L23 [K02892]
- rplX (MULP_01178): large subunit ribosomal protein L24 [K02895]
- rplY (MULP_04688): large subunit ribosomal protein L25 [K02897]
- rpmA (MULP_04024): large subunit ribosomal protein L27 [K02899]
- rpmB2 (MULP_00265): large subunit ribosomal protein L28 [K02902]
- rpmB2_1 (MULP_01896): large subunit ribosomal protein L28 [K02902]
- rpmC (MULP_01171): large subunit ribosomal protein L29 [K02904]
- rplC (MULP_01163): large subunit ribosomal protein L3 [K02906]
- rpmD (MULP_01185): large subunit ribosomal protein L30 [K02907]
- rpmE_1 (MULP_00268): large subunit ribosomal protein L31 [K02909]
- rpmE (MULP_04264): large subunit ribosomal protein L31 [K02909]
- rpmF (MULP_04746): large subunit ribosomal protein L32 [K02911]
- rpmG1 (MULP_00264): large subunit ribosomal protein L33 [K02913]
- rpmG2 (MULP_01086): large subunit ribosomal protein L33 [K02913]
- rpmL (MULP_03166): large subunit ribosomal protein L35 [K02916]
- rplD (MULP_01164): large subunit ribosomal protein L4 [K02926]
- rplE (MULP_01179): large subunit ribosomal protein L5 [K02931]
- rplF (MULP_01182): large subunit ribosomal protein L6 [K02933]
- rplL (MULP_01111): large subunit ribosomal protein L7/L12 [K02935]
- rplI (MULP_00070): large subunit ribosomal protein L9 [K02939]
- rpsA (MULP_03183): small subunit ribosomal protein S1 [K02945]
- rpsJ (MULP_01162): small subunit ribosomal protein S10 [K02946]
- rpsK (MULP_01220): small subunit ribosomal protein S11 [K02948]
- rpsL (MULP_01134): small subunit ribosomal protein S12 [K02950]
- rpsM (MULP_01219): small subunit ribosomal protein S13 [K02952]
- rpsN2 (MULP_00263): small subunit ribosomal protein S14 [K02954]
- rpsN (MULP_01180): small subunit ribosomal protein S14 [K02954]
- rpsO (MULP_02093): small subunit ribosomal protein S15 [K02956]
- rpsP (MULP_01957): small subunit ribosomal protein S16 [K02959]
- rpsQ (MULP_01172): small subunit ribosomal protein S17 [K02961]
- rpsR1 (MULP_00069): small subunit ribosomal protein S18 [K02963]
- rpsR2 (MULP_00262): small subunit ribosomal protein S18 [K02963]
- rpsS (MULP_01167): small subunit ribosomal protein S19 [K02965]
- rpsB (MULP_01977): small subunit ribosomal protein S2 [K02967]
- rpsC (MULP_01169): small subunit ribosomal protein S3 [K02982]
- rpsD (MULP_01221): small subunit ribosomal protein S4 [K02986]
- rpsE (MULP_01184): small subunit ribosomal protein S5 [K02988]
- rpsF (MULP_00067): small subunit ribosomal protein S6 [K02990]
- rpsG (MULP_01135): small subunit ribosomal protein S7 [K02992]
- rpsH (MULP_01181): small subunit ribosomal protein S8 [K02994]
- rpsI (MULP_01239): small subunit ribosomal protein S9 [K02996]
